Organism: Pseudomonas aeruginosa PAO1. Proteins placed by automatic annotation (unreviewed entries).

Other members. Genes: PA2268 (Q9I1K5)

Pathway: CTP biosynthesis via de novo pathway (pyrimidine metabolism) in Pseudomonas aeruginosa PAO1.
